Organism: Prunus persica
Source: PpersicaCyc enzyme list, placed on PMN pathways by enzyme name (computationally predicted pathway/genome database)

Reactions in order:
1. 4-coumarate + coenzyme A + ATP => (E)-4-coumaroyl-CoA + AMP + diphosphate (EC 6.2.1.12)
   enzyme: 4-coumarate--CoA ligase, encoded by Prupe.3G013700, Prupe.2G326300, Prupe.1G087900, Prupe.1G562500, Prupe.3G107300, Prupe.1G355900
2. (E)-4-coumaroyl-CoA + 2-oxoglutarate + dioxygen => 2,4-dihydroxycinnamoyl-CoA + succinate + CO2 (EC 1.14.11)
   enzyme: 4-coumaroyl 2-hydroxylase, encoded by Prupe.1G580300, Prupe.1G580500, Prupe.1G580200, Prupe.5G191300, Prupe.1G580400, Prupe.4G138300
3. 2,4-dihydroxycinnamoyl-CoA => umbelliferone + coenzyme A (spontaneous)

Genes (12): Prupe.3G013700, Prupe.2G326300, Prupe.1G087900, Prupe.1G562500, Prupe.3G107300, Prupe.1G355900, Prupe.1G580300, Prupe.1G580500, Prupe.1G580200, Prupe.5G191300, Prupe.1G580400, Prupe.4G138300

This is the pathway umbelliferone biosynthesis

Identifier: PWY-6982
Pathway class: Coumarins Biosynthesis
Linked pathways: 4-coumarate -> phenylpropanoid biosynthesis, initial reactions
Evidence in the reference record: computational

Summary (from the reference record of this pathway):
Umbelliferone is a coumarin found in all higher plants and an important intermediate in the synthesis of more complex derivatives, such as poly-hydroxylated/methoxylated/prenylated coumarins, furanocoumarins and pyranocoumarins. Early tracer experiments performed with Anthoxanthum nitens (vanilla grass) and Melilotus officinalis [PMID 13805037] and with Lavandula angustifolia (lavender) [PMID 13873722] showed that cinnamate is incorporated into coumarin and 7-hydroxycoumarins and that para-hydroxylation was a prerequisite for ortho-hydroxylation. These observations lead to proposing that umbelliferone is formed after the ortho-hydroxylation of 4-coumarate that leads to synthesis of 2,4-dihydroxycinnamate, and that the latter is subsequently transformed into umbelliferone by the spontaneous closure of the lactone ring, which occurs under acidic or neutral conditions (reviewed in ). 4-coumaroyl 2'-hydroxylase, a 2-oxoglutarate-dependent dioxygenase enzyme that catalyzes this hydroxylation, was identified much later from the common rue, Ruta graveolens [PMID 22168819]. The purified enzyme could not accept 4-coumarate, but catalyzed the hydroxylation of the activated form 4-coumaroyl-CoA, producing 2,4-dihydroxycinnamate which undergoes spontaneous lactonization to form umbelliferone. The same enzyme can also hydroxylate 6'-hydroxyferuloyl-CoA, forming 6'-hydroxyferuloyl-CoA that lactonizes spontaneously to form scopoletin [PMID 22168819] (see scopoletin biosynthesis). and
